Organism: Schrenkiella parvula
Source: MapMan bin assignment (PLAZA 5.0)

Genes assigned to this bin (3):
- Sp3g06800
- Sp2g02150
- Sp1g10750

MapMan bin: Multi-process regulation > Rop-GTPase regulatory system > guanine nucleotide dissociation inhibitor (RopGDI)
Identifier: 27.4.4
Parent bin: Multi-process regulation > Rop-GTPase regulatory system
